Solute transport > primary active transport > P-type ATPase superfamily > P4 family > phospholipid flippase complex
Zoysia japonica ssp. nagirizaki, MapMan bin assignment (PLAZA 5.0)

Identifier: 24.1.2.4.1
Parent bin: Solute transport > primary active transport > P-type ATPase superfamily > P4 family
Child terms with annotated genes: Solute transport > primary active transport > P-type ATPase superfamily > P4 family > phospholipid flippase complex > P4-type ATPase component ALA (14); Solute transport > primary active transport > P-type ATPase superfamily > P4 family > phospholipid flippase complex > regulatory component ALIS (8)

Solute transport > primary active transport > P-type ATPase superfamily > P4 family > phospholipid flippase complex > P4-type ATPase component ALA (14):
Zjn_sc00002.1.g02350.1.sm.mkhc, Zjn_sc00002.1.g02900.1.sm.mk, Zjn_sc00002.1.g02930.1.sm.mkhc, Zjn_sc00003.1.g01230.1.am.mkhc, Zjn_sc00008.1.g07010.1.sm.mkhc, Zjn_sc00016.1.g06770.1.am.mkhc, Zjn_sc00026.1.g02310.1.sm.mkhc, Zjn_sc00033.1.g01890.1.sm.mkhc, Zjn_sc00069.1.g03160.1.am.mkhc, Zjn_sc00085.1.g00320.1.am.mkhc, Zjn_sc00100.1.g00730.1.sm.mkhc, Zjn_sc00115.1.g00030.1.am.mkhc, Zjn_sc00123.1.g00070.1.sm.mkhc, Zjn_sc00147.1.g00840.1.sm.mkhc

Solute transport > primary active transport > P-type ATPase superfamily > P4 family > phospholipid flippase complex > regulatory component ALIS (8):
Zjn_sc00068.1.g00450.1.am.mkhc, Zjn_sc00135.1.g00350.1.sm.mkhc, Zjn_sc00013.1.g06300.1.sm.mkhc, Zjn_sc00002.1.g16580.1.sm.mkhc, Zjn_sc00045.1.g03070.1.sm.mkhc, Zjn_sc00122.1.g01310.1.sm.mkhc, Zjn_sc00037.1.g03490.1.am.mkhc, Zjn_sc00008.1.g03180.1.sm.mkhc
